Clusters of the STRING functional association network
Organism: Cavia porcellus

Mixed, incl. Ethanol metabolic process, and Tumor suppressor: Hpgd, ALDH8A1, MRTFA, AKR1A1, ALDH3A1, LOC100734190, ALDH3B1, VAT1, H0WCC9_CAVPO, ILVBL, Adhfe1, Aldh2, ADH5
Alcohol dehydrogenase (NAD+) activity, and Thiamine pyrophosphate enzyme, TPP-binding: ALDH8A1, MRTFA, H0WCC9_CAVPO, ILVBL, Adhfe1
Aldehyde dehydrogenase NAD(P)-dependent, and Metabolism of serotonin: AKR1A1, ALDH3A1, ALDH3B1, Aldh2, ADH5
Mixed, incl. Isochorismatase-like, and Lactone biosynthetic process: HSD17B14, RGN, ISOC2, H0VSA2_CAVPO, CHDH
Long-chain fatty acid-CoA ligase activity, and Wax and plasmalogen biosynthesis: AGPS, ACSL4, Far1, Acsl1, PPT1, ACSL5, CPT1B, H0VM53_CAVPO, LOC100723127, CPT1C, LOC100722851, ACSBG1, FAR2, PPT2, CMBL, MGLL, ENSCPOP00000026165, CPT1A, MECR, GNPAT, ACSL3
Long-chain fatty acid-CoA ligase activity, and Carnitine O-palmitoyltransferase N-terminus: ACSL4, Acsl1, PPT1, ACSL5, CPT1B, H0VM53_CAVPO, LOC100723127, CPT1C, LOC100722851, ACSBG1, PPT2, CMBL, MGLL, CPT1A, MECR, ACSL3
Long-chain fatty acid-CoA ligase activity, and Carnitine O-palmitoyltransferase N-terminus: ACSL4, Acsl1, ACSL5, CPT1B, H0VM53_CAVPO, CPT1C, LOC100722851, ACSBG1, CPT1A, ACSL3
Carnitine O-palmitoyltransferase N-terminus, and Long-chain fatty acid CoA synthetase, eukaryotic: ACSL4, Acsl1, ACSL5, CPT1B, CPT1A
SH2 domain, and Core histone H2A/H2B/H3/H4: CBLB, VAV3, PTK2, PLCG2, SOS1, ZAP70, ERBB2, Shc4, SRMS, ITK, LYN, GAB1, BLNK, PTPN11, TXK, ERBB3, PLCG1, LOC100723025, SHC3, LAT, SHC1, SOS2, GRAP, INPPL1, LCP2, MST1R, GRAP2, P3R3URF, BTK, RASGRF1, GRB2, TEC
Palmitoyl protein thioesterase, and Regulation of endocannabinoid signaling pathway: PPT1, PPT2, CMBL, MGLL, MECR
Male sterility protein, and Plasmalogen biosynthesis: AGPS, Far1, FAR2, ENSCPOP00000026165, GNPAT
Mixed, incl. Domain of unknown function (DUF4211), and Fat storage-inducing transmembrane protein: LRRC39, FITM1, Gpalpp1, CCDC82, LRRC2
Vitamin E, and Androgen catabolic process: CLVS2, TTPAL, HSD17B13, HSD17B11, TTPA
Mixed, incl. Cobalamin (Cbl) metabolism, and Electron transport from NADPH to Ferredoxin: HAO1, ETHE1, LOC100716515, Fdx2, CYB5R2, AIFM3, METAP1D, Glud1, MTRR, EPHX3, LACTB2, MMADHC, LGSN, SUOX, LDHD, PYROXD1, MMAB, MMACHC, H0VQJ6_CAVPO, MMUT, TST, MARC2, CYB5R3, RECQL, Sqor, FDXR, Iyd, FADS6, CYB5A, HAGHL, MMAA, CYB5R1, MBLAC2, HAGH, Mtarc1, MCEE, CYB5B, GGNBP2, GLO1, SLC25A3, FDX1, MPST
Mixed, incl. Electron transport from NADPH to Ferredoxin, and Metallo-beta-lactamase: HAO1, ETHE1, LOC100716515, Fdx2, CYB5R2, AIFM3, Glud1, LACTB2, LGSN, SUOX, LDHD, PYROXD1, TST, MARC2, CYB5R3, RECQL, Sqor, FDXR, FADS6, CYB5A, HAGHL, CYB5R1, MBLAC2, HAGH, Mtarc1, CYB5B, GGNBP2, GLO1, SLC25A3, FDX1, MPST
Mixed, incl. Electron transport from NADPH to Ferredoxin, and Nitric-oxide synthase complex: LOC100716515, Fdx2, CYB5R2, AIFM3, Glud1, LGSN, SUOX, MARC2, CYB5R3, FDXR, FADS6, CYB5A, CYB5R1, Mtarc1, CYB5B, FDX1
Nitric-oxide synthase complex, and Oxidoreductase, molybdopterin binding site: SUOX, CYB5R3, CYB5R1, Mtarc1, CYB5B
Electron transport from NADPH to Ferredoxin, and Glutamine synthetase, catalytic domain: Fdx2, AIFM3, Glud1, LGSN, FADS6
Mixed, incl. Metallo-beta-lactamase, and Sulfurtransferase TST/MPST-like: HAO1, ETHE1, LACTB2, LDHD, TST, Sqor, HAGHL, MBLAC2, HAGH, GGNBP2, GLO1, SLC25A3, MPST
Methylglyoxal metabolic process, and Glycolate metabolic process: HAO1, LACTB2, LDHD, HAGH, GLO1
Hydrogen sulfide metabolic process, and Sulfurtransferase TST/MPST-like: ETHE1, TST, Sqor, MBLAC2, GGNBP2, MPST
Cobalamin (Cbl) metabolism, and Nitroreductase: METAP1D, MTRR, EPHX3, MMADHC, MMAB, MMACHC, H0VQJ6_CAVPO, MMUT, Iyd, MMAA, MCEE
Cobalamin (Cbl) metabolism: MTRR, MMADHC, MMACHC, MMUT, MMAA, MCEE
Mixed, incl. SH2 adaptor protein C, SH2 domain, and MET activates PTPN11: PTK2, SOS1, ERBB2, Shc4, GAB1, PTPN11, ERBB3, LOC100723025, SHC3, SHC1, SOS2, GRAP, INPPL1, MST1R, P3R3URF, RASGRF1, GRB2
Nitroreductase, and Peptidase M24A, methionine aminopeptidase, subfamily 1: METAP1D, EPHX3, MMAB, H0VQJ6_CAVPO, Iyd
Cytochrome P450, and Cellular glucuronidation: H0UTG5_CAVPO, LOC100734717, LOC100719371, CYP4X1, CYP26C1, CYP2W1, POR, CYP26B1, CYP2S1, LOC100723873, LOC100716044, Ugt2b21, LOC100719356, CYP4F8, LOC106026682, LOC100717542, LOC100723678, LOC100720199, CYP2U1, LOC100718540, CYP1A2, LOC100729591, LOC100733735, LOC100713503, H0W987_CAVPO, LOC100719102, CYP2B6, LOC100719230, PROCA1, LOC100723593, UGT1A6, LOC101788175
Arachidonic acid monooxygenase activity, and Aromatase activity: H0UTG5_CAVPO, LOC100734717, LOC100719371, CYP26C1, POR, CYP26B1, CYP2S1, LOC100723873, LOC100716044, Ugt2b21, LOC100719356, CYP4F8, LOC100723678, LOC100720199, CYP2U1, LOC100718540, CYP1A2, LOC100729591, LOC100733735, LOC100713503, H0W987_CAVPO, LOC100719102, CYP2B6, PROCA1, LOC100723593, UGT1A6, LOC101788175
Mixed, incl. Arachidonic acid monooxygenase activity, and Retinoic acid 4-hydroxylase activity: H0UTG5_CAVPO, LOC100734717, CYP26C1, POR, CYP26B1, CYP2S1, LOC100716044, LOC100719356, CYP4F8, LOC100723678, LOC100720199, CYP2U1, CYP1A2, LOC100733735, LOC100713503, H0W987_CAVPO, LOC100719102, CYP2B6, UGT1A6
Arachidonic acid monooxygenase activity, and Retinoic acid 4-hydroxylase activity: H0UTG5_CAVPO, CYP26C1, CYP26B1, CYP2S1, LOC100716044, CYP4F8, LOC100723678, LOC100720199, CYP2U1, LOC100733735, LOC100713503, H0W987_CAVPO, LOC100719102
Arachidonic acid monooxygenase activity, and Omega-hydroxylase P450 pathway: LOC100716044, CYP4F8, LOC100720199, CYP2U1, LOC100713503
Retinoic acid 4-hydroxylase activity, and thromboxane-A synthase activity: H0UTG5_CAVPO, CYP26C1, CYP26B1, CYP2S1, H0W987_CAVPO
Coumarin metabolic process, and Carbonyl reductase [NADPH] 1-like: LOC100719371, LOC100723873, Ugt2b21, LOC100718540, LOC100723593, LOC101788175
Steroid hormone biosynthesis: LOC100727454, HSD17B3, Hsd3b1, Cyp3a14, LOC100718401, LOC100727788, LOC100717930, LOC100724620, HSD11B1, AKR1D1, H0V8N6_CAVPO, LOC100725801, HSD11B2, SRD5A3, SULT1E1, CYP11B1, CYP19A1, CYP17A1, LOC100717716, SULT2B1, LOC100724065, Cyp11b2, SRD5A2, LOC100734845, ENSCPOP00000025446, SRD5A1, LOC100715799, HSD17B2, HSD3B7
Glucocorticoid biosynthesis, and Enone reductase activity: LOC100727454, HSD17B3, Hsd3b1, LOC100727788, LOC100724620, HSD11B1, AKR1D1, H0V8N6_CAVPO, LOC100725801, HSD11B2, SRD5A3, CYP11B1, CYP19A1, CYP17A1, Cyp11b2, SRD5A2, LOC100734845, SRD5A1, HSD17B2, HSD3B7
Glucocorticoid biosynthesis, and Cholestenone 5-alpha-reductase activity: HSD17B3, Hsd3b1, LOC100727788, LOC100724620, HSD11B1, HSD11B2, SRD5A3, CYP11B1, CYP19A1, CYP17A1, Cyp11b2, SRD5A2, SRD5A1, HSD17B2
Androgen biosynthetic process, and Testosterone 17-beta-dehydrogenase (NADP+) activity: HSD17B3, LOC100724620, CYP17A1, SRD5A2, SRD5A1, HSD17B2
Positive regulation of pathway-restricted SMAD protein phosphorylation, and TB domain: ENG, FST, ACVR1B, LTBP2, TGFB1, ACVRL1, NEO1, BMP4, LTBP1, ACVR1C, TGFBR3, CHRD, FSTL3, TGFB2, ACVR2A, ACVR1, HJV, GDF2, BMP6, TGFBR1, NODAL, INHA, GDF5, LOC100724429, RGMB, BMPR1A, GDF6, BMP10, NOG, Inhba, BMPR1B, INHBE, LTBP4, TGFBR2, ACVR2B, TGFB3, RGMA, BMP7, GREM2, BMPR2, MSTN, GDF11, BMP2, GREM1, INHBC, LTBP3, INHBB, BMP5
Mixed, incl. Cytochrome P450, E-class, CYP3A, and Steroid sulfotransferase activity: Cyp3a14, LOC100718401, LOC100717930, LOC100717716, SULT2B1
Positive regulation of pathway-restricted SMAD protein phosphorylation, and Repulsive guidance molecule: ENG, FST, ACVR1B, ACVRL1, NEO1, BMP4, ACVR1C, CHRD, FSTL3, ACVR2A, ACVR1, HJV, GDF2, BMP6, NODAL, INHA, GDF5, LOC100724429, RGMB, BMPR1A, GDF6, BMP10, NOG, Inhba, BMPR1B, INHBE, ACVR2B, RGMA, BMP7, GREM2, BMPR2, MSTN, GDF11, BMP2, GREM1, INHBC, INHBB, BMP5
Steroid biosynthesis, and Primary bile acid biosynthesis: LIPA, CYP27A1, NSDHL, CYP7A1, ERG28, MSMO1, LOC100733616, FDFT1, CYP24A1, LSS, EBP, CYP51A1, DHCR24, RGS22, CYP46A1, CYP27B1, H0W627_CAVPO, CH25H, LOC100734566, Lbr, FAXDC2, CYP7B1, SC5D, LOC100725531, ENSCPOP00000028465, DHCR7, SDR42E1, VDR, SIGMAR1, TM7SF2, HSD17B7, SQLE, CYP2R1
